Riboflavin biosynthesis in Desulfofustis glycolicus DSM 9705

Class: Cofactor biosynthesis. Proteins placed by automatic annotation (unreviewed entries).

Sub-pathway: 2-hydroxy-3-oxobutyl phosphate from D-ribulose 5-phosphate
Step 1 of 1: 3,4-dihydroxy-2-butanone-4-phosphate synthase (EC 4.1.99.12); GTP cyclohydrolase II (EC 3.5.4.25). Genes: ribBA (SAMN02745124_02057, A0A1M5W2L2)
  D-ribulose 5-phosphate = (2S)-2-hydroxy-3-oxobutyl phosphate + formate + H(+) [RHEA:18457]
  GTP + 4 H2O = 2,5-diamino-6-hydroxy-4-(5-phosphoribosylamino)-pyrimidine + formate + 2 phosphate + 3 H(+) [RHEA:23704]

Sub-pathway: 5-amino-6-(D-ribitylamino)uracil from GTP
Step 2 of 4: diaminohydroxyphosphoribosylaminopyrimidine deaminase (EC 3.5.4.26); 5-amino-6-(5-phosphoribosylamino)uracil reductase (EC 1.1.1.193). Genes: SAMN02745124_01879 (A0A1M5VSV8)
  2,5-diamino-6-hydroxy-4-(5-phosphoribosylamino)-pyrimidine + H2O + H(+) = 5-amino-6-(5-phospho-D-ribosylamino)uracil + NH4(+) [RHEA:21868]
  5-amino-6-(5-phospho-D-ribitylamino)uracil + NADP(+) = 5-amino-6-(5-phospho-D-ribosylamino)uracil + NADPH + H(+) [RHEA:17845]

Sub-pathway: riboflavin from 2-hydroxy-3-oxobutyl phosphate and 5-amino-6-(D-ribitylamino)uracil
Step 1 of 2: 6,7-dimethyl-8-ribityllumazine synthase (EC 2.5.1.78). Genes: ribH (SAMN02745124_02058, A0A1M5W2M3)
  (2S)-2-hydroxy-3-oxobutyl phosphate + 5-amino-6-(D-ribitylamino)uracil = 6,7-dimethyl-8-(1-D-ribityl)lumazine + phosphate + 2 H2O + H(+) [RHEA:26152]
